Glutathione metabolism in Moniliophthora roreri MCA 2997

Class: Sulfur metabolism. Proteins placed by automatic annotation (unreviewed entries).

Member: gamma-glutamyltransferase (EC 2.3.2.2); glutathione gamma-glutamate hydrolase (EC 3.4.19.13). Genes: Moror_11399 (V2WXH9)
  an N-terminal (5-L-glutamyl)-[peptide] + an alpha-amino acid = 5-L-glutamyl amino acid + an N-terminal L-alpha-aminoacyl-[peptide] [RHEA:23904]
  glutathione + H2O = L-cysteinylglycine + L-glutamate [RHEA:28807]
  an S-substituted glutathione + H2O = an S-substituted L-cysteinylglycine + L-glutamate [RHEA:59468]
Member: glutathione gamma-glutamate hydrolase (EC 3.4.19.13); gamma-glutamyltransferase (EC 2.3.2.2). Genes: Moror_8233 (V2X522)
  an S-substituted glutathione + H2O = an S-substituted L-cysteinylglycine + L-glutamate [RHEA:59468]
  an N-terminal (5-L-glutamyl)-[peptide] + an alpha-amino acid = 5-L-glutamyl amino acid + an N-terminal L-alpha-aminoacyl-[peptide] [RHEA:23904]
  glutathione + H2O = L-cysteinylglycine + L-glutamate [RHEA:28807]
